Nucleotide excision repair - Pteronotus mesoamericanus (Parnell's mustached bat)
KEGG pathway ppam03420
Organism: Pteronotus mesoamericanus (Parnell's mustached bat) (Eukaryotes > Animals > Mammals > Chiroptera)
Derived from the reference map by orthology, which does not show that the pathway is active here.
Class: Genetic Information Processing > Replication and repair

[Genes]
  CDK7 (129074593): cyclin-dependent kinase 7 isoform X1 [K02202; EC 2.7.11.22, 2.7.11.23]
  POLE (129087364): DNA polymerase epsilon catalytic subunit A [K02324; EC 2.7.7.7]
  POLE2 (129086628): DNA polymerase epsilon subunit 2 isoform X1 [K02325; EC 2.7.7.7]
  POLE3 (129079331): DNA polymerase epsilon subunit 3 [K02326; EC 2.7.7.7]
  POLD1 (129082972): DNA polymerase delta catalytic subunit [K02327; EC 2.7.7.7]
  POLD2 (129068869): DNA polymerase delta subunit 2 [K02328]
  POLR2A (129072298): DNA-directed RNA polymerase II subunit RPB1 [K03006; EC 2.7.7.6]
  129068324: DNA-directed RNA polymerases I, II, and III subunit RPABC5 [K03007]
  129068327: DNA-directed RNA polymerases I, II, and III subunit RPABC5 [K03007]
  129061364: DNA-directed RNA polymerase II subunit RPB11-a-like [K03008]
  129081703: DNA-directed RNA polymerase II subunit RPB11-a-like [K03008]
  POLR2J (129083436): DNA-directed RNA polymerase II subunit RPB11-a [K03008]
  POLR2K (129084041): DNA-directed RNA polymerases I, II, and III subunit RPABC4 [K03009]
  POLR2B (129065533): DNA-directed RNA polymerase II subunit RPB2 [K03010; EC 2.7.7.6]
  POLR2C (129068237): DNA-directed RNA polymerase II subunit RPB3 [K03011]
  POLR2D (129071758): DNA-directed RNA polymerase II subunit RPB4 [K03012]
  POLR2E (129080076): DNA-directed RNA polymerases I, II, and III subunit RPABC1 [K03013]
  POLR2F (129077815): DNA-directed RNA polymerases I, II, and III subunit RPABC2 [K03014]
  POLR2G (129068431): DNA-directed RNA polymerase II subunit RPB7 [K03015]
  POLR2H (129073555): DNA-directed RNA polymerases I, II, and III subunit RPABC3 isoform X1 [K03016]
  POLR2I (129083209): DNA-directed RNA polymerase II subunit RPB9 [K03017]
  GTF2H1 (129080522): general transcription factor IIH subunit 1 isoform X1 [K03141]
  GTF2H2 (129074602): general transcription factor IIH subunit 2 [K03142]
  GTF2H3 (129087258): general transcription factor IIH subunit 3 isoform X1 [K03143]
  POLD3 (129072747): DNA polymerase delta subunit 3 isoform X1 [K03504]
  POLD4 (129068362): DNA polymerase delta subunit 4 [K03505]
  129066893: DNA polymerase epsilon subunit 4-like [K03506; EC 2.7.7.7]
  POLE4 (129086852): DNA polymerase epsilon subunit 4 [K03506; EC 2.7.7.7]
  RBX1 (129077850): E3 ubiquitin-protein ligase RBX1 [K03868; EC 2.3.2.32]
  PCNA (129070838): proliferating cell nuclear antigen [K04802]
  129082072: LOW QUALITY PROTEIN: proliferating cell nuclear antigen-like [K04802]
  CCNH (129074667): cyclin-H isoform X1 [K06634]
  RPA1 (129070357): replication protein A 70 kDa DNA-binding subunit [K07466]
  DDB2 (129081434): DNA damage-binding protein 2 [K10140]
  ERCC8 (129074564): DNA excision repair protein ERCC-8 [K10570]
  CUL4A (129064754): cullin-4A isoform X1 [K10609]
  CUL4B (129065421): cullin-4B isoform X1 [K10609]
  DDB1 (129062662): DNA damage-binding protein 1 [K10610]
  129067005: replication protein A 32 kDa subunit-like [K10739]
  RPA2 (129069012): replication protein A 32 kDa subunit [K10739]
  RPA3 (129062801): replication protein A 14 kDa subunit [K10740]
  LIG1 (129082789): DNA ligase 1 [K10747; EC 6.5.1.1, 6.5.1.6, 6.5.1.7]
  RFC1 (129077581): replication factor C subunit 1 isoform X1 [K10754]
  RFC4 (129079866): replication factor C subunit 4 [K10755]
  RFC2 (129083763): replication factor C subunit 2 [K10755]
  RFC3 (129081140): replication factor C subunit 3 [K10756]
  RFC5 (129087371): replication factor C subunit 5 [K10756]
  XPC (129088400): DNA repair protein complementing XP-C cells isoform X1 [K10838]
  RAD23A (129062585): UV excision repair protein RAD23 homolog A isoform X1 [K10839]
  RAD23B (129079369): UV excision repair protein RAD23 homolog B [K10839]
  129085039: UV excision repair protein RAD23 homolog B [K10839]
  CETN2 (129077399): centrin-2 [K10840]
  ERCC6 (129069679): DNA excision repair protein ERCC-6 isoform X1 [K10841]
  MNAT1 (129065984): CDK-activating kinase assembly factor MAT1 isoform X1 [K10842]
  ERCC3 (129071748): general transcription and DNA repair factor IIH helicase subunit XPB isoform X1 [K10843; EC 5.6.2.4]
  ERCC2 (129082858): general transcription and DNA repair factor IIH helicase subunit XPD [K10844; EC 5.6.2.3]
  GTF2H5 (129067879): general transcription factor IIH subunit 5 [K10845]
  BIVM (129071198): basic immunoglobulin-like variable motif-containing protein isoform X1 [K10846]
  XPA (129079403): DNA repair protein complementing XP-A cells [K10847]
  ERCC4 (129083693): DNA repair endonuclease XPF [K10848; EC 3.1.-.-]
  ERCC1 (129082862): DNA excision repair protein ERCC-1 [K10849]
  UVSSA (129077661): UV-stimulated scaffold protein A [K23720]
